One subsystem of Path2Models BMID000000140718, a genome-scale metabolic model of Acidovorax citrulli (strain AAC00-1): 2 reactions and 4 genes.
The model assigns no subsystems; reactions are grouped by the KEGG pathway of their KEGG reaction, so a group may be only a fragment of its pathway. Arrows are two-way because the pipeline did not curate directions.

1. D-alanine:D-alanine ligase (ADP-forming), EC 6.3.2.4
   H(+) + D-alanyl-D-alanine + ADP + phosphate <-> 2 D-alanine zwitterion + ATP  (intracellular)
   Genes: Aave_0823 or MetaCyc_GI5W_826_MONOMER

2. alanine racemase, EC 5.1.1.1
   D-alanine zwitterion <-> L-alanine zwitterion  (intracellular)
   Genes: Aave_0253 or MetaCyc_GI5W_253_MONOMER

Genes: Aave_0823, MetaCyc_GI5W_826_MONOMER, Aave_0253, MetaCyc_GI5W_253_MONOMER

Subsystem: D-Alanine metabolism